Dimethylallyl diphosphate biosynthesis in Flintibacter hominis

Class: Isoprenoid biosynthesis. Proteins placed by automatic annotation (unreviewed entries).

Sub-pathway: dimethylallyl diphosphate from (2E)-4-hydroxy-3-methylbutenyl diphosphate
Step 1 of 1: 4-hydroxy-3-methylbut-2-enyl diphosphate reductase (EC 1.17.7.4). Genes: ispH (H8S11_05880, A0A8J6IXN6)
  dimethylallyl diphosphate + 2 oxidized [2Fe-2S]-[ferredoxin] + H2O = (2E)-4-hydroxy-3-methylbut-2-enyl diphosphate + 2 reduced [2Fe-2S]-[ferredoxin] + 2 H(+) [RHEA:24825]
  isopentenyl diphosphate + 2 oxidized [2Fe-2S]-[ferredoxin] + H2O = (2E)-4-hydroxy-3-methylbut-2-enyl diphosphate + 2 reduced [2Fe-2S]-[ferredoxin] + 2 H(+) [RHEA:24488]
